Acetoin degradation in Limnochorda pilosa

Class: Ketone degradation. Proteins placed by automatic annotation (unreviewed entries).

Other members. Genes: LIP_1202 (A0A0K2SJN1)
